Ubiquinone biosynthesis in Haloquadratum walsbyi C23 DSM 16854 C23

Genome GCF_000237865.1 (Euryarchaeota); 3 of 9 orthologous groups present.

- UbiA, 4-hydroxybenzoate polyprenyltransferase (COG0382; EC 2.5.1.39): HQRW_RS04760 (WP_014555682.1, 286 aa), HQRW_RS10065 (WP_014556501.1, 291 aa)
- UbiH, 2-polyprenyl-6-methoxyphenol hydroxylase (COG0654; EC 1.14.13.240): HQRW_RS04040 (WP_014555561.1, 407 aa), HQRW_RS06445 (WP_014555952.1, 448 aa)
- AarF, Probable protein kinase of UbiI (COG0661): HQRW_RS12890 (WP_049892149.1, 559 aa)
Not found in this genome: UbiC (COG3161), UbiD (COG0043), UbiX (COG0163), UbiG (COG2227), COQ7 (COG2941), COQ4 (COG5031)
